# Phytohormone action > brassinosteroid > biosynthesis

Organism: Oryza sativa Kitaake
Source: MapMan bin assignment (PLAZA 5.0)

Phytohormone action > brassinosteroid > biosynthesis > steroid 22-alpha-hydroxylase (DWF4) (1):
- OsKitaake03g097600

Phytohormone action > brassinosteroid > biosynthesis > steroid 3-dehydrogenase (CPD) (2):
- OsKitaake12g031200
- OsKitaake11g027500

Phytohormone action > brassinosteroid > biosynthesis > steroid 5-alpha-reductase (DET2) (2):
OsKitaake01g402000 OsKitaake11g057200

Phytohormone action > brassinosteroid > biosynthesis > 3-epi-6-deoxocathasterone 23-monooxygenase (2):
OsKitaake01g069100, OsKitaake05g066600

Phytohormone action > brassinosteroid > biosynthesis > 6-deoxocastasterone 6-oxidase (BR6OX) (1):
- OsKitaake03g249900

Identifier: 11.3.1
Parent bin: Phytohormone action > brassinosteroid
Child terms with annotated genes: Phytohormone action > brassinosteroid > biosynthesis > steroid 22-alpha-hydroxylase (DWF4) (1); Phytohormone action > brassinosteroid > biosynthesis > steroid 3-dehydrogenase (CPD) (2); Phytohormone action > brassinosteroid > biosynthesis > steroid 5-alpha-reductase (DET2) (2); Phytohormone action > brassinosteroid > biosynthesis > 3-epi-6-deoxocathasterone 23-monooxygenase (2); Phytohormone action > brassinosteroid > biosynthesis > 6-deoxocastasterone 6-oxidase (BR6OX) (1)
